Glycolysis in Polynucleobacter wuianus

Class: Carbohydrate degradation. Proteins placed by automatic annotation (unreviewed entries).

Sub-pathway: D-glyceraldehyde 3-phosphate and glycerone phosphate from D-glucose
Step 2 of 4: glucose-6-phosphate isomerase (EC 5.3.1.9). Genes: pgi (A8O14_06000, A0A191UF61)
  alpha-D-glucose 6-phosphate = beta-D-fructose 6-phosphate [RHEA:11816]
Step 4 of 4: fructose-bisphosphate aldolase (EC 4.1.2.13). Genes: A8O14_10035 (A0A191UHJ6)
  beta-D-fructose 1,6-bisphosphate = D-glyceraldehyde 3-phosphate + dihydroxyacetone phosphate [RHEA:14729]

Sub-pathway: D-glyceraldehyde 3-phosphate from glycerone phosphate
Step 1 of 1: triose-phosphate isomerase (EC 5.3.1.1). Genes: tpiA (A8O14_04720, A0A191UEH8)
  D-glyceraldehyde 3-phosphate = dihydroxyacetone phosphate [RHEA:18585]

Sub-pathway: pyruvate from D-glyceraldehyde 3-phosphate
Step 2 of 5: phosphoglycerate kinase (EC 2.7.2.3). Genes: pgk (A8O14_10045, A0A191UH91)
  (2R)-3-phosphoglycerate + ATP = (2R)-3-phospho-glyceroyl phosphate + ADP [RHEA:14801]
Step 3 of 5: phosphoglycerate mutase (2,3-diphosphoglycerate-dependent) (EC 5.4.2.11); phosphoglycerate mutase (2,3-diphosphoglycerate-independent) (EC 5.4.2.12). Genes: gpmA (A8O14_10855, A0A191UHQ2)
  (2R)-2-phosphoglycerate = (2R)-3-phosphoglycerate [RHEA:15901]
Step 4 of 5: phosphopyruvate hydratase (EC 4.2.1.11). Genes: eno (A8O14_05300, A0A191UF74)
  (2R)-2-phosphoglycerate = phosphoenolpyruvate + H2O [RHEA:10164]
Step 5 of 5: pyruvate kinase (EC 2.7.1.40). Genes: A8O14_10040 (A0A191UHC2)
  pyruvate + ATP = phosphoenolpyruvate + ADP + H(+) [RHEA:18157]
